A KEGG organism pathway
Organism: Intestinibacter bartlettii (Prokaryotes > Bacteria > Clostridia > Intestinibacter)
Derived from the reference map by orthology, which does not show that the pathway is active here.
Only part of this genome's gene assignments is listed here.

[Genes]
- NQ514_00655: homocysteine S-methyltransferase family protein [K00548; EC 2.1.1.13]
- NQ514_08290: methyltetrahydrofolate cobalamin methyltransferase [K00548; EC 2.1.1.13]
- NQ514_13490: methyltetrahydrofolate cobalamin methyltransferase [K00548; EC 2.1.1.13]
- NQ514_11385: serine hydroxymethyltransferase [K00600; EC 2.1.2.1]
- NQ514_00015: 5-formyltetrahydrofolate cyclo-ligase [K01934; EC 6.3.3.2]

The pathway described above: Folate transport and metabolism - Intestinibacter bartlettii
KEGG pathway ibr04981
Class: Organismal Systems > Digestive system
